Pyridoxal 5'-phosphate salvage in Chrysolophus pictus

Class: Cofactor metabolism. Proteins placed by automatic annotation (unreviewed entries).

Sub-pathway: pyridoxal 5'-phosphate from pyridoxal
Step 1 of 1: pyridoxal kinase (EC 2.7.1.35). Genes: ENSCPIG00010008247.1 (A0A8C3LMJ8)
  pyridoxal + ATP = pyridoxal 5'-phosphate + ADP + H(+) [RHEA:10224]
  pyridoxamine + ATP = pyridoxamine 5'-phosphate + ADP + H(+) [RHEA:25104]
  pyridoxine + ATP = pyridoxine 5'-phosphate + ADP + H(+) [RHEA:25108]

Not placed at a step:
Other members. Genes: ENSCPIG00010009250.1 (A0A8C3LL46)
